Regulon: Traes_2AL_E5A9615E2 targets (part 12 of 14)
Species: Triticum aestivum
Database: PlantRegMap

Genes with the motif in their promoter, continued:
Traes_2DS_4E7D5E94B, EPlTAEG00000006491, Traes_6DS_8C9544AC8, Traes_5AL_5EFCEDAFB, TRAES3BF182900010CFD_g, Traes_1DL_B159C19BD, Traes_5BL_588743D55, Traes_1AL_549195044, TRAES3BF030500030CFD_g, EPlTAEG00000006677, Traes_2DL_00DAD7BF1, Traes_4DL_15F16EE22, Traes_5AL_51CABFBA3, Traes_6DS_1DBF87531, Traes_1BL_5C3C12820, Traes_4AL_12862D3F2, Traes_2AL_BBDD0B4E8, Traes_5BL_8CA313D92, TRAES3BF011100040CFD_g, Traes_5BL_BD3EBE983, Traes_4AL_5B57E68B4, Traes_2AS_131C4C526, Traes_7AS_7C67B7A93, Traes_5DL_DE7C465BF, Traes_7DL_A7F7C3C7E,
Traes_7AS_65AC83624, Traes_2BS_C25203771, Traes_1AL_FAF728A35, Traes_2BS_73911552F, Traes_5DL_743B870D9, Traes_2AS_1DDDC8C2D, TRAES3BF093200030CFD_g, TRAES3BF114600210CFD_g, TRAES3BF022100050CFD_g, Traes_4AL_251864F93, Traes_7DS_E2E326A44, Traes_4BS_ACFFEDC35, EPlTAEG00000003427, TRAES3BF010600040CFD_g, Traes_4DL_7A1A968EF, Traes_7DL_162505318, Traes_1DL_EFDDF3BAA, Traes_1DL_8281E08AD, Traes_5BL_612C62DE9, Traes_1BL_BD8EBC16E, Traes_6AL_E3872D907, Traes_2DS_15F7BEA6F, Traes_7DL_801BC1E0F, Traes_1DS_06B2330A5, Traes_5BS_499724C0C,
Traes_2BS_A7B1F0D7D, Traes_6AL_9048CDB12, Traes_1BL_B4D1CE76A, Traes_6AS_0F1EB20C6, Traes_2BL_6CB02E766, Traes_2DS_C8D225786, Traes_7AL_09B72F6C1, Traes_5DL_B23DF2D78, Traes_3B_CC4C8CE31, Traes_4BL_AB3EBF1FD, Traes_1BS_4E11D205D, Traes_2AL_7B0F93F84, Traes_4DL_89E7DEB82, Traes_3B_3C2EB8984, Traes_2AS_FC745A2EC, Traes_4AL_B9AC4BB961, Traes_1BL_FE31E1CEB, Traes_7DL_607B94129, Traes_2DL_CC6199CE5, TRAES3BF036800190CFD_g, Traes_4BL_020781558, Traes_2DS_7E6DBE401, Traes_4AL_18696DF2E, Traes_1AL_3D9EA5952, Traes_1AS_65AA58A5E,
TRAES3BF032700020CFD_g, Traes_1DS_A44358D5B, Traes_2DS_2A566C003, Traes_5DL_30008F21F, Traes_7BS_C41E4FB35, Traes_2BS_4A791A7F6, Traes_1AL_BA617FA40, Traes_6DL_C5F05FFAD, Traes_6AS_D5B75A7CF, EPlTAEG00000002948, Traes_6BL_F5889C649, Traes_4DS_A28BC582A, Traes_7AL_A1EA63AD2, Traes_1AL_31AF10130, Traes_7DL_2D8356B05, Traes_1BS_7428CB086, Traes_2DL_E2F6CE2D9, Traes_5DL_7ACFC3249, TRAES3BF098900010CFD_g, Traes_6DS_BBBE06248, Traes_6DS_5D692576D, Traes_1DL_71BB2A0FC, Traes_7BL_ED5879386, Traes_2AS_34F8EAEC4, Traes_6AL_E6FB667C11,
Traes_4DL_BC9D6329D, TRAES3BF112800040CFD_g, Traes_4AS_B5B84B6D1, EPlTAEG00000000837, Traes_1AL_89CDFD092, Traes_6DL_85F523079, Traes_6AS_0E1CF2A88, Traes_6AS_07C7F2F42, Traes_6DS_10AF3149F1, Traes_2AL_9492CF79B, Traes_2DL_4483CF89D, Traes_5DL_F5459AE28, TRAES3BF113100010CFD_NCG, Traes_5BL_EEB05697F, Traes_7AS_ECBB6F731, Traes_4BS_93E76D6AE, TRAES3BF020100160CFD_g, Traes_5DL_537AB8CB6, Traes_4AS_A31F05466, TRAES3BF261600050CFD_g, Traes_5BL_D08E8FE651, Traes_4AL_3B6AE8442, Traes_2AL_3B1E75A20, Traes_5DL_714654FB4, Traes_3DL_1DE43BCA2,
Traes_5BS_7652B6AF8, Traes_6AS_AF6A75037, Traes_1BS_47F027BBE, Traes_7DL_2BF5ECDD8, EPlTAEG00000001752, Traes_2BS_C48CB635C, Traes_4DS_BE7E29E58, Traes_6AL_92449EE7C, Traes_1DS_365934D34, Traes_5AL_0807B656A, Traes_2AS_838F9275B, Traes_1BL_5C9053D8C, Traes_1DS_504C1CBAA, Traes_4AS_2CFCD8D62, Traes_4AL_287B5D344, Traes_4BL_D4065CF2F, Traes_6BL_E99D9A30B, TRAES3BF035200200CFD_g, Traes_1BS_21F8BB07C, Traes_5BL_83F8A6562, Traes_6AL_33F25980E, Traes_5DL_A30E1AE9A, EPlTAEG00000003886, Traes_1AS_17306388F, TRAES3BF082500030CFD_g,
Traes_1BS_A31E8A897, TRAES3BF110700050CFD_g, Traes_5DL_CA4DCFC09, EPlTAEG00000008344, EPlTAEG00000004669, Traes_4DL_F3058B05B, Traes_5AL_3505B85AB, Traes_2DL_E5188AACC, Traes_6AL_41C57BD86, Traes_7DS_D07632828, Traes_4BL_7D82EE2E5, Traes_7AS_243EB0988, Traes_2BL_9F4897513, Traes_2AL_F1CA4223F, Traes_2DS_6FA5738431, Traes_4DL_6776CA7D5, Traes_4AL_289715EA4, Traes_1AS_14200F658, TRAES3BF096900170CFD_g, Traes_2AL_DDBEAD158, Traes_4AS_C428C8B23, Traes_4DS_2B6519EC8, Traes_2AS_503655836, Traes_2BL_FA3B8F0E5, Traes_4DL_6598DAF2E,
Traes_4BS_B835EB7F8, Traes_5DL_7222DCC39, Traes_2BS_7AA593074, Traes_5DL_B17F8CC53, Traes_5BL_A581DF1D2, Traes_5DS_B654B6AC8, Traes_2BL_8CB65EA1B, Traes_4AS_7C72912D0, Traes_3AS_71A323B78, TRAES3BF022300010CFD_g, Traes_4DL_6DA1124C5, Traes_5BL_F790EA5C3, Traes_6DL_6254D3D64, Traes_5DL_7B922D9F7, Traes_5DL_590431E44, Traes_6AL_01DB61EF6, TRAES3BF002100010CFD_ncg, Traes_1AL_A638394BE, Traes_1AS_0626B3352, Traes_1BL_05F7B7DFA, Traes_2DS_9826E6A9D, Traes_2BL_ABBC40952, TRAES3BF026700110CFD_g, Traes_5BS_3A21FAA5D, Traes_2BL_574A68D2E,
TRAES3BF092600050CFD_g, Traes_4AS_C26858DB5, Traes_5BL_44269969B, TRAES3BF201400020CFD_g, Traes_2AL_B36E3E2FB, TRAES3BF061600060CFD_g, TRAES3BF038300110CFD_g, Traes_2DL_10E6885D8, Traes_4BS_90E7AB48B, Traes_5BL_255FD7E3D, Traes_4BS_AEFD589AD, Traes_5AS_AEEED2FDF, Traes_5DL_6F9693CD8, Traes_7AS_712114E89, Traes_2AS_DDDAF2E70, Traes_5DL_E65A9FF9B, Traes_7AS_B8B7D3BF9, Traes_5BL_5211DDA9A, TRAES3BF035200080CFD_g, Traes_2DS_83B99B326, Traes_2BL_0E81732BD, Traes_6DS_7ECADBFD1, Traes_4BS_86704D7461, TRAES3BF268900040CFD_g, TRAES3BF100000030CFD_g,
Traes_7DL_1C345F19E, TRAES3BF160000020CFD_g, Traes_3AS_84B19E892, TRAES3BF101400070CFD_g, Traes_1BL_B6D397967, TRAES3BF276100030CFD_g, TRAES3BF152900020CFD_g, Traes_3DL_40F4B821B, Traes_3AL_EB987943B, Traes_5DL_E403FD8FC, Traes_4DL_BE43AE17A, Traes_4BL_90C56578D, Traes_7AL_8B355A5AB, Traes_1AL_6F9510553, Traes_7AS_922145467, TRAES3BF010400400CFD_g, Traes_5BL_79B9D50251, Traes_3DL_D48BADFA0, Traes_2DL_7D96B3CBF, Traes_7AL_3DBF64372, Traes_4AL_210DA1FAE, Traes_4BL_1B42FE023, Traes_3B_C689C92F9, Traes_7BS_20BB970B7, TRAES3BF082600110CFD_g,
Traes_6BL_77E46E2B6, Traes_1AL_A090775E5, TRAES3BF061600040CFD_g, Traes_6AL_E6B289F2F, Traes_1AL_1DF5A0E61, TRAES3BF039600220CFD_g, Traes_2BS_8B3768783, Traes_4DL_B41850933, Traes_2AS_9D0A70BFE, Traes_2BL_B0ED171BE, EPlTAEG00000005179, EPlTAEG00000002623, Traes_5DS_05E5F7C39, Traes_2DL_36D91761D, Traes_2DL_41FF07F25, Traes_5AL_F7469E024, Traes_1BL_0FC423766, TRAES3BF007900030CFD_g, Traes_5BS_24E6B4649, Traes_5BL_1923931ED, Traes_1DL_A28B48707, Traes_4AL_8BCE46958, Traes_4AL_CF854A8E8, TRAES3BF117200020CFD_g, Traes_6AS_AF9D4B022,
Traes_6AS_30641198E1, Traes_2BS_57D51731D, Traes_2AL_A1D5C3D71, Traes_1AS_2C5BC8547, Traes_3DL_24DB33DB3, Traes_2BL_082F3D318, Traes_2DS_26C87F87B, Traes_1AL_1E7404054, Traes_5BL_9FE55989B, TRAES3BF097600010CFD_g, TRAES3BF178200040CFD_g, Traes_1DL_7E5ED8683, Traes_4DS_AAC497AE2, TRAES3BF109700010CFD_g, Traes_3B_0C069AE53, Traes_2AS_43D77BC22, TRAES3BF103100010CFD_g, Traes_5DL_D255C3055, Traes_2DL_BD9A8D711, TRAES3BF085300020CFD_g, TRAES3BF012600080CFD_g, Traes_5BL_F0C94BA2D, Traes_6AL_C977B637C, Traes_6AS_331384F611, Traes_5BL_C2F2B539C,
Traes_6AS_A2889A2E4, Traes_4BS_E85B59834, TRAES3BF267200010CFD_g, Traes_2BL_5252814AB, TRAES3BF096800040CFD_g, Traes_5AL_D137BC39D, Traes_6AL_5C13D7850, Traes_7AS_07948E1ED, Traes_5DS_9EE299B15, Traes_6AS_2B85F4104, Traes_6BL_71992735B, Traes_1DS_638801C2E, Traes_2DS_8E19439CF, Traes_4AL_48905FF9D, TRAES3BF089000080CFD_g, Traes_5DL_C8B663B86, Traes_5BL_298D4A0B22, Traes_5BS_B691C6114, TRAES3BF053500020CFD_g, Traes_7BL_A32D1F4FF1, Traes_1AL_EE3FFF853, Traes_5DS_026836070, Traes_1DS_F40AC713C, Traes_4BS_CA13A99F9, Traes_2BL_6A9EBA685,
Traes_5DL_DCA3277AC, TRAES3BF060200180CFD_g, Traes_2BS_C527278E9, TRAES3BF274300010CFD_g, Traes_5DL_D55A92426, Traes_5DL_991D44931, Traes_5AL_1F4EF559C, Traes_2BS_55779CEDE, Traes_5BS_18A2B81B6, Traes_1BL_73E5A673A, TRAES3BF039300030CFD_g, EPlTAEG00000006827, Traes_5BL_E13A2FBD01, Traes_4BS_26E36A86A, Traes_6AL_1C2856D4F, Traes_6BL_10A30F5AE, Traes_1AL_4DA7AF7E5, Traes_6AL_1DAE9DA7D, Traes_1DS_AD06EA5E4, Traes_7DL_D0FCBDA50, Traes_1AL_904F85D72, Traes_1AL_D3394E236, Traes_4BS_16604050F, Traes_2DS_0B6EB8F1D, Traes_2BL_D5FCF8120,
Traes_1BS_7C1BEB3FF, TRAES3BF023200020CFD_g, TRAES3BF041000090CFD_g, Traes_4AS_F0BE29CA6, Traes_6BS_AA1B5BD82, Traes_4AL_F0194B6CB, Traes_6DS_A170D5BF1, Traes_4AL_17C4B47B3, Traes_1AL_B4BCDBC4A, EPlTAEG00000005219, Traes_2AL_74E61B829, Traes_4BL_FA16F714D1, Traes_1BL_C7EC1035A, Traes_5BL_0FB82E7C8, Traes_6AL_6C83EA2A1, Traes_4DL_C790B71C7, Traes_4DL_DA6473F12, Traes_6AS_87BF09639, Traes_3B_A39D6228A, Traes_5DS_B58E43114, TRAES3BF056700010CFD_g, Traes_4BS_A4C015264, TRAES3BF040600050CFD_g, Traes_2DL_11F6A8A27, Traes_3DS_1F0B93786,
Traes_1BL_9084A78D6, Traes_7AL_D7DF5B535, Traes_6AL_1B43FE620, TRAES3BF151900050CFD_g, TRAES3BF091000020CFD_g, Traes_7BL_7B99EDE27, Traes_2DS_CC72B52A8, Traes_1DL_E53D205AE, Traes_2BS_A73D170DA, Traes_6AS_0DED4DD5A, Traes_7BL_DA7413B04, Traes_1DS_6FF709A49, Traes_4AL_D9FD217F8, TRAES3BF054800060CFD_g, Traes_6DL_0F326A0FA, Traes_2AS_B1B372658, Traes_5BL_70D2485B2, Traes_7DL_A321818FB, TRAES3BF117800020CFD_g, TRAES3BF178900020CFD_g, EPlTAEG00000004050, Traes_4DL_9C1D1F38F, Traes_5AL_492DE2D28, Traes_1BS_B9324E371, Traes_2DL_397ECC8E4,
TRAES3BF086200020CFD_g, TRAES3BF046300150CFD_g, Traes_1AL_0A12DA18E, Traes_4DL_2B0D45F5D, Traes_4DL_3A1851036, Traes_2DL_6ACC34788, TRAES3BF091400340CFD_g, Traes_3AS_F40E0D2B2, TRAES3BF272900040CFD_g, TRAES3BF065400230CFD_g, Traes_5BL_41B61C58F1, Traes_1BL_E2EE8B72D, Traes_2DS_69FBC78BC, TRAES3BF068500060CFD_g, Traes_2AL_74A40A486, Traes_5AS_CAA688376, Traes_2AL_382753C7E, Traes_2AS_EE549925C, Traes_5BL_D94855BE0, Traes_6AS_27F061A1C, Traes_7BS_E45B4B702, Traes_7AL_9FAFF225A, Traes_1AL_6D5AE9F53, Traes_5AL_CFBF2CACE, Traes_4BS_3ADAEFD0D,
Traes_6AS_E078DC3251, Traes_7DS_5BC7069B8, Traes_2AL_FBCB08F56, Traes_7DL_39720E4C1, Traes_1BL_4DA2A0088, Traes_7BL_998B76F43, Traes_2AL_777D7DFBF, Traes_7DL_76F751CEF, Traes_4BS_7DA498F76, Traes_1AL_996BDEFEC, Traes_7BS_0F8065DCB, TRAES3BF093600060CFD_g, Traes_7DL_D99F89DEC, Traes_2AL_CB2A4BF3E, EPlTAEG00000000953, Traes_4AL_7EE57BE98, Traes_6DL_43CF48E38, Traes_5DL_8AF4803AF, Traes_2BS_3E1110827, TRAES3BF061100070CFD_g, Traes_7AS_E9B2BDDE7, Traes_6AL_27BE676B0, Traes_4DL_2F1AFFB8A, Traes_4AL_C7E2BAF86, Traes_5BL_52053A16A,
EPlTAEG00000002872, Traes_1AL_BBF76C3B2, Traes_2AS_69329D634, Traes_5DS_5B786AED9, TRAES3BF052500050CFD_g, Traes_7BS_A4D58FF51, Traes_5AS_0BA8128DD, Traes_2DL_45CA6C27E, Traes_5DS_4F402D74F, TRAES3BF280300030CFD_g, Traes_6BL_4FFFFDA66, Traes_3AS_F43D73F09, Traes_1BS_416AA448E, Traes_4BL_0E0F2835C, TRAES3BF039300160CFD_g, Traes_1AL_738358449, TRAES3BF040600010CFD_g, Traes_1BS_1B8F9BD00, Traes_1DS_69AD03EFF, TRAES3BF032000170CFD_g, Traes_5DL_E9980DDF6, Traes_4AL_8CAEF3C85, TRAES3BF020200060CFD_g, Traes_4AS_EA15000ED, Traes_4BL_2A47728EB,
Traes_4BL_B97FBFA90, Traes_5DL_935C409FC, TRAES3BF066700030CFD_g, Traes_5BL_FAB985C54, TRAES3BF276800020CFD_g, Traes_1BL_092DFE276, Traes_5BL_E52D2F4B0, Traes_2DL_9D7C3FCC2, Traes_2BL_3C513E536, Traes_2BL_DCEF0E679, Traes_5BL_7652B6AF8, Traes_5BL_5AED7F9CC, Traes_2BS_0083D53CA, Traes_2AS_45A0E50BF, Traes_6DS_7979B425D, Traes_2DL_8984A4BB2, Traes_4DS_EC288617E, Traes_4AL_EC68387BA, Traes_1BS_243851B3C, Traes_5BL_9E4ADF969, EPlTAEG00000004303, Traes_5BL_1F86D5E7C, Traes_2BS_6374BF6AC, Traes_7AL_21DF0F04B, TRAES3BF067800160CFD_g,
Traes_6AL_5013EBF38, EPlTAEG00000000267, Traes_5DS_DFB392B4E, Traes_1DS_B8D61CDF5, Traes_5BL_E6785AAE7, Traes_4AL_87F6E077F, TRAES3BF063400080CFD_g, Traes_6AL_EE67ADCBF, TRAES3BF102200050CFD_g, Traes_6AS_1B62A022B, Traes_4DL_AB1FA3DCF, TRAES3BF035000130CFD_g, Traes_5BL_7996404C4, Traes_2DS_92BCAA159, Traes_2AS_79863583E, Traes_3AS_535189B3D, Traes_5BL_FC592C8CC, Traes_2AL_4A554018B, Traes_7DL_F4A7327E1, Traes_2BL_FEE456938, Traes_1BS_14EE0FF24, Traes_5BL_2136D403E, Traes_4BL_A7EB1D5BE, Traes_1AL_D82F66A9D, Traes_7AL_8895EDF48,
Traes_6BL_1EA20D10A, Traes_1BL_6ABEEF6DC, TRAES3BF082400080CFD_g, Traes_2DL_8D9F6D077, Traes_7BS_E6A16B5A7, TRAES3BF080700010CFD_g, Traes_1DS_F68C7B61E, Traes_2AL_AF1E099E11, EPlTAEG00000004238, Traes_1BL_5A5ADA4F91, Traes_4DS_B00FF67AB, Traes_6BL_89504768F, Traes_7DL_AA6EB8720, TRAES3BF037800010CFD_g, Traes_6BS_CC20739DE, Traes_3DS_7D0D8F69F, Traes_4DL_3C10AA8F4, Traes_5DL_5E42F5410, Traes_4BS_D5FACEFF91, Traes_6DL_02C9D8BA3, Traes_3DS_87D4FE003, Traes_6DS_05165CAE1, Traes_1BS_F25D02BF4, Traes_1AL_6BD7DB2AC, Traes_7BS_EBBD4C4FE,
TRAES3BF060600170CFD_g, EPlTAEG00000002202, Traes_1BL_D406F09CA, Traes_5BL_32FA43577, TRAES3BF089300150CFD_g, Traes_2DL_C88D1A741, Traes_1AL_E1AB079FF, Traes_1AL_881882915, Traes_5BL_0973866A9, Traes_4AS_33F061045, Traes_2AS_DEEBB39EB, Traes_5BL_3FC9943D5, Traes_4AL_745DC8B9E, TRAES3BF093300020CFD_g, Traes_6DL_1F3E2EB62, TRAES3BF019000010CFD_g, Traes_2AS_E2FE3E78B, Traes_5BL_426C96BAF, Traes_4DL_1797B7457, Traes_2AL_2D31C0347, TRAES3BF002700090CFD_g, Traes_2BS_7460A0EA9, Traes_2DS_D978D530B, Traes_6DS_F94515540, Traes_5DL_128F9DE77,
Traes_6DL_F2F1B1D64, Traes_5BL_8CE434596, Traes_6AL_988B943A0, Traes_2BS_31F130A79, Traes_5DL_E1D06F29F, Traes_6DL_9B4BD06C9, Traes_2DS_4FD37331F, Traes_5DL_B41DA6307, Traes_4DL_0564596A2, Traes_7DL_D43F93F9E, Traes_5BL_BB0F54487, Traes_4AL_127B4EBAE, Traes_7BS_82A6F281A, Traes_6AL_A0B16E099, TRAES3BF066700080CFD_g, Traes_7DS_17693FCFD, TRAES3BF032000020CFD_g, Traes_6BS_487628194, Traes_2DS_DE9475523, Traes_4AL_63ED7C6F01, Traes_2AL_824E7C615, Traes_4DL_8ACB43847, Traes_5BS_7F2839FD4, Traes_2AL_5DE3BA456, Traes_1DS_4EB51CCAF,
TRAES3BF097400010CFD_g, TRAES3BF026100060CFD_g, Traes_6AS_8D2111A83, TRAES3BF115000220CFD_g, Traes_4BL_0880EC1ED, Traes_4BL_19F19CCC0, Traes_5DL_24E161E8F, Traes_2BL_94B94A42C, Traes_2DL_08ED30064, Traes_2BS_F41169FD5, EPlTAEG00000006368, Traes_5BL_BF2F369A9, Traes_4DS_F7564F169, Traes_1DS_2F0647A8D, TRAES3BF091900020CFD_g, Traes_5DL_89190A61A, Traes_7DL_939815ECB, Traes_7DL_11F82DB67, Traes_1BS_D6B72688C, Traes_6BL_7849FEFB6, Traes_2DS_212281E7A, Traes_2BS_E85DE04C9, Traes_2BS_D2A3A5041, Traes_5DS_5DE09428D, TRAES3BF128700040CFD_g,
Traes_2BL_B44C2F00B, EPlTAEG00000003356, Traes_3B_64C00CC8B, Traes_5BS_2FEE2EAFF, Traes_4BS_9EB135CC8, Traes_4BS_86704D746, TRAES3BF046300200CFD_g, Traes_7DS_214FB356C, Traes_2BL_428F2BF75, Traes_1BS_7A45335FC, Traes_4AS_90C3255FC, Traes_1BS_92EA1F290, Traes_4BS_17861F122, Traes_2DL_8F24AEC6D, Traes_1AS_DA7EFB1F9, Traes_2DL_9925FC341, TRAES3BF020500030CFD_g, Traes_2DL_FB8317C8D, TRAES3BF060500360CFD_g, Traes_2DS_6CD8340F8, Traes_5BS_8FCE2A37E, Traes_5BL_57CBDD724, Traes_1AL_3DD474DFC, Traes_3DL_86B0D75D9, TRAES3BF002600080CFD_g,
EPlTAEG00000001592, Traes_4BL_704315653, Traes_4DL_E290C1510, Traes_5BL_94612A973, Traes_2AL_BF9D0132E, Traes_1AL_D9CCA97D9, Traes_7DS_784E5AA2B, Traes_1BS_B52288482, Traes_7DL_484FDBEF3, TRAES3BF264600010CFD_g, Traes_1BL_52343A948, Traes_5BL_CEF9391B8, Traes_1DS_7CE0DF4B4, Traes_2AL_9266378A9, TRAES3BF108400050CFD_g, Traes_6DS_441638371, Traes_5DL_D9BC56521, Traes_4AS_BD60678B0, Traes_7AS_319963623, Traes_5BL_116C5CE7C, Traes_2DS_A06773E29, Traes_5DL_E4CC7D23D, Traes_1BS_52F0DAD1E1, Traes_2DL_8CDE674FD, TRAES3BF272600010CFD_g,
Traes_5DL_AFFA8E9F3, Traes_2AL_66F133923, Traes_4DL_5DDA2F9ED, TRAES3BF050900050CFD_g, Traes_1AS_DA58633FE, Traes_1DL_23BC091FA, Traes_4DS_9B8CBAEA3, Traes_4AL_A5056863A, Traes_2BL_ECE3DE61B, Traes_1AS_81D1EF87F, Traes_1AS_8B8D904D7, Traes_5AL_251C3D9A8, Traes_2DL_F054FBB1A, Traes_6BL_490DC1216, Traes_2BS_16EF7B45A, Traes_6DS_DDDDD4154, Traes_5BL_2C5D43B13, Traes_5BL_879BE91E41, Traes_2BL_3F37B020B, Traes_1BL_7CD8883D4, Traes_7BL_315DF751A, TRAES3BF186500010CFD_g, Traes_5BS_F6A325D18, Traes_4BS_929E7B27B, Traes_2DS_882824CAE,
Traes_5DL_DBCE03B4F, Traes_6DL_A58F6461B, Traes_3B_F95AFA873, Traes_1AS_04A290925, Traes_2BL_E3778C0BF, Traes_2AS_77FC0C7A4, Traes_1AL_834747574, Traes_2AL_34BE511E9, Traes_5DL_D62C30008, Traes_2DL_1B99EEBD5, Traes_2AL_8D891E3E9, Traes_7DS_AF579B6E8, Traes_2AS_697562C77, Traes_7BS_EF0C06C5F, Traes_3AL_A60955C82, TRAES3BF035900210CFD_g, Traes_4BL_9B1FD32C6, TRAES3BF156000030CFD_g, Traes_2BL_6E0B90C7E, Traes_4AS_C09276564, Traes_4BS_BD7AF055E, Traes_1BL_7E63733F5, Traes_2DL_2C9A53175, TRAES3BF151200020CFD_g, Traes_5AL_115418ADD,
TRAES3BF029700080CFD_g, Traes_4DL_E4FBAE522, Traes_3B_15174C05C, Traes_4BL_3A8D63A20, TRAES3BF024100090CFD_g, Traes_5DL_202C5B429, Traes_2AL_69A27C408, Traes_4DL_358391ABE, Traes_7AS_584C9BC12, Traes_1DL_E425CE2A3, Traes_6DL_714C5FC00, TRAES3BF023500010CFD_g, TRAES3BF173900090CFD_g, Traes_4AS_714D540BA, Traes_4DS_A1C817CFF, Traes_5DL_F6D37B14B, Traes_6DL_55B96A9DC, Traes_5BL_80E26BDD3, Traes_2AL_BBDE2485C, Traes_4DL_CF33CEEDC, TRAES3BF279900040CFD_g, Traes_1AL_8A88BD4BC, Traes_5DL_E80D1CECC, Traes_6AS_A00425DAD1, Traes_1AL_0AA9AB665,
TRAES3BF045500030CFD_g, Traes_5DS_456FBD39C, TRAES3BF169000010CFD_g, Traes_3AS_7C8563F80, Traes_3B_6DD211B7F, Traes_7BL_07C81E65D, Traes_6AS_1A18EAD87, Traes_5DL_753A1DCA0, Traes_6AL_505829E1C, EPlTAEG00000002787, TRAES3BF013700040CFD_g, Traes_2DL_0F0A9C3B9, Traes_3DL_71FAE056C, Traes_4AL_080706A7E, Traes_7AS_81AE2D41B, TRAES3BF100900010CFD_TG, Traes_2AS_ECE7AB0F6, Traes_5BL_8538D0FA7, Traes_6AS_525E9E67E, Traes_4AL_4FF85D8E9, TRAES3BF058100160CFD_g, EPlTAEG00000008835, Traes_2AL_F2A7A54AF, TRAES3BF038400030CFD_g, Traes_7DS_772C731EB,
EPlTAEG00000000713, Traes_6DL_1A0ACFDF0, Traes_1BS_DB050544B, Traes_6DL_16279F989, Traes_5DS_64C634FBD, Traes_1DS_0065FFFFF, TRAES3BF060800020CFD_g, Traes_4BL_8981249AA, TRAES3BF045600040CFD_g, Traes_5BL_37ECD3B1E, Traes_2DS_D61EB98FD, Traes_2BS_D4C361AF4, TRAES3BF102200010CFD_g, Traes_7BL_93129C007, Traes_1BL_2DE1B0930, Traes_6DL_8BB85068F, Traes_5DS_1C59A87C0, Traes_7DL_552C7437F, Traes_7DS_E620A70A1, Traes_2BS_D37BB541B, Traes_5AL_655BBC211, Traes_4AL_F5F1DD3F0, Traes_4DS_16765BBC2, Traes_2AL_AF1E099E1, Traes_2DS_0DF5B5D76,
TRAES3BF093900030CFD_g, Traes_5BL_A0ED5623C, Traes_4AS_C8375B5E7, Traes_2AS_4AE8164A8, Traes_3AS_FDC805693, Traes_1AL_AAEADD664, Traes_5BL_AB802B5C4, Traes_2DS_D13570D0D, Traes_4AS_4BE97C0F4, TRAES3BF061700090CFD_g, Traes_7DS_B57694259, Traes_5DL_C70900421, Traes_7AS_59F39D24C, Traes_4AS_519B67360, Traes_1AL_FBEE851D3, Traes_6AS_D63283162, TRAES3BF097300040CFD_g, TRAES3BF024300280CFD_g, Traes_4AL_1824336B8, Traes_5BL_08AD9048F, TRAES3BF124800020CFD_g, Traes_3B_1DA20AE6E, Traes_5DS_4BAAAC0CD, Traes_5BL_406A1C48D, Traes_6BS_77D8DE4BC,
TRAES3BF033600020CFD_g, Traes_7AL_B7810831E, Traes_1AS_DD8034E7C, Traes_6DL_17B0784C6, Traes_7DL_791AA4E04, Traes_2AS_FF11F6B7A, Traes_2DL_1EA41EBF9, Traes_7AL_051AEA32C, Traes_3B_4650F4698, Traes_4BL_1EA30BBD8, Traes_2BL_BA71DD685, Traes_1BL_B0C337630, Traes_7AL_361B330F3, Traes_6AS_D925E1A0E, Traes_4BS_633B95A5C, Traes_2AS_39628DE26, Traes_2BS_3A775F5F1, Traes_3DS_5DED59308, Traes_4BL_33899BB0D, Traes_2BL_93DF1A573, Traes_2AL_9BA1F015F, Traes_7BL_C225A69C2, Traes_4AS_B95A1C3A1, Traes_2BL_92D419C9F, Traes_5BS_13481E081,
Traes_1DL_8EC90B950, Traes_4AS_4CB4C153B, Traes_1AL_A1B30A10E, TRAES3BF086800050CFD_g, Traes_6DS_B36029F4D, Traes_4DL_FD862E0CA, Traes_7AL_DA130E724, Traes_5AL_EA9F6C15D, Traes_2BL_2ECC216F7, Traes_7DL_31A23053A, Traes_1AL_3BAFFDF84, Traes_2AL_73C159267, TRAES3BF020400010CFD_g, Traes_1BS_150B8BF86, Traes_4BS_3CD72B5D2, Traes_4AL_DC1743E5E, Traes_6DL_5CA0A526A, Traes_2BL_A61DD929F, TRAES3BF020200030CFD_g, Traes_7BS_09FA6A6DD, Traes_3B_96F7540DD1, TRAES3BF093600100CFD_g, Traes_3DS_96DEC34A0, Traes_2BS_F828BA5F4, Traes_6AL_A70F233D4,
Traes_3AL_C0AAFADA5, Traes_5AS_79310416D, Traes_7AS_E574A15F0, TRAES3BF079900060CFD_g, Traes_7BS_27D0E28C7, TRAES3BF034200030CFD_g, Traes_1BS_A43C87800, Traes_2DL_9C57022E5, Traes_4DS_75576F61B, Traes_2BS_B4CB084ED, Traes_5BL_A3D471A6F2, TRAES3BF082400010CFD_g, Traes_6AL_A107843EF, Traes_5BL_870054D56, Traes_6DL_743B2910D, Traes_4AL_CF6A76C93, Traes_4AL_85B9B7CDB1, Traes_6AL_DCA52F772, Traes_7DS_32930B19A, Traes_1AL_D8BA4FB5D, Traes_7BL_A4A81942D, Traes_6BS_548A7D43C, Traes_7BL_D5D98306F, Traes_6DS_9354E8627, Traes_6AL_592B4210A,
Traes_1BS_37ABE2930, TRAES3BF039500050CFD_g, Traes_2DL_94B48B5ED, Traes_5DL_A447C5595, Traes_4BS_27217AD61, Traes_4BL_72EEBA4B0, Traes_2AL_6FF43A0FD, Traes_5AL_70C442FE1, Traes_7DL_2499C3977, Traes_1AL_6163070BD, EPlTAEG00000009281, TRAES3BF032200060CFD_g, Traes_2DL_7B89F6583, Traes_5BS_642EB7042, Traes_6AL_80147B357, Traes_1AL_44C3E656E, Traes_1AL_9A4220109, EPlTAEG00000009463, TRAES3BF168400070CFD_g, Traes_2DL_2B74C71EB, Traes_4BL_D5099E761, Traes_4BL_86E769C3E, Traes_7BL_6C172D96D, Traes_4BS_B7F411B07, Traes_5DS_E56D65703,
Traes_2AL_A6E1C11FC, Traes_2AL_7C5821A85, TRAES3BF268900070CFD_g, Traes_7DL_D282D3A90, Traes_3AS_BCF1DC642, Traes_2BL_577534D2D, Traes_2DL_EB929985E, Traes_7AS_5D84FA56B, Traes_2AL_7D40B49B7, Traes_2AS_3D91C040D1, Traes_7DS_32EFB7CD0, Traes_4BS_04CFBA13E, Traes_6DL_BBCCD5C79, TRAES3BF101100080CFD_g, Traes_5BL_EC9896AB3, Traes_6DL_5B1B3211E, Traes_2DS_C8CA39D44, Traes_5BL_02584B832, Traes_5DS_9A9245845, Traes_5BL_7657F73D5, Traes_4DS_EC7A3F2F9, Traes_5AL_120F47252, Traes_7BL_9F4199C6B, Traes_6AL_EF774ECF2, Traes_4DL_F5568302B,
Traes_2BL_23F1C8743, Traes_2DL_DFD9D65B3, Traes_7AS_1FFE61FEF, Traes_3AL_548D4BE9A, Traes_5BL_B1C98E55D, Traes_3B_387C6F29B, Traes_2AS_AD397F867, Traes_5AL_DFD30523C, Traes_2DS_08BEDE76B, Traes_2BS_5BE42A98E, Traes_5DL_95C0550E4, Traes_4BL_7441A85D3, Traes_5BS_09003FAF3, EPlTAEG00000009643, Traes_2BS_39577DCE5, Traes_2BS_65FBE658B, Traes_1DS_6F1191D79, Traes_4AL_AC322634F, TRAES3BF023400040CFD_g, Traes_3B_F1706138E, Traes_1AS_41C91295B, Traes_4BL_274ADF557, Traes_4BL_291AB24E3, Traes_6BL_4D9C6410F, Traes_7BS_0B7C600F6,
Traes_4AL_CBBD3F409, Traes_4BL_810660334, Traes_2DL_75B22B3B6, Traes_4AS_4EC8658B4, Traes_5DL_8492D9716, Traes_5BL_06912B45B, TRAES3BF049800050CFD_g, Traes_6AS_1496A7825, Traes_2BL_B27446C50, Traes_4DS_56FB79077, Traes_4DL_79F023AA6, Traes_6DL_6D91926ED, Traes_4BS_1CDD34919, EPlTAEG00000003001, Traes_5BL_E6B333A2F, Traes_7AL_F0A57C0C2, Traes_2BL_E96E501351, Traes_4BL_718342997, Traes_7DS_ECBF4ECB0, TRAES3BF044200260CFD_g, Traes_4DS_EF6AEA8A0, Traes_7DL_6AC3E4622, Traes_2DL_484074192, TRAES3BF016200080CFD_g, Traes_2AS_7339C00EB,
Traes_1BL_D16F17146, Traes_5BS_825FB42D2, Traes_7BL_165F37E7C, Traes_4AS_636DF8B4C, Traes_7BS_C283DBFAA, Traes_1DS_77F249E0F, Traes_2AL_AA6937D6B, Traes_7DL_9389F543F, Traes_7DL_AEA659034, Traes_1DL_EFF35D8EA, Traes_6AS_BE4F761EB1, Traes_2BL_313E25E8A, TRAES3BF026800020CFD_g, EPlTAEG00000003250, Traes_6AS_6319EDE3D, Traes_6AL_D85109FAA, Traes_6BL_C802F81B8, Traes_2DL_E324B45FE, Traes_3AS_C77080617, Traes_4BS_304E73D69, Traes_1AL_F636EC6F4, Traes_4AS_D93610E94, Traes_2BS_26A877813, Traes_5DL_B5689CC0A, Traes_1BL_967ACD44C,
TRAES3BF012800020CFD_g, Traes_5BL_2247AB348, Traes_5DL_3109449E1, Traes_6DS_6ECD63B95, Traes_2BL_34C8D58E2, Traes_2AS_8BAFE8B35, Traes_4DL_C84A625661, Traes_2AS_12C90EE92, TRAES3BF041800040CFD_g, Traes_6AS_EE005D4DA, Traes_2BL_B76CD5C7C, Traes_4DS_C6460533E, Traes_2BL_83EDE2CBB, EPlTAEG00000004240, Traes_7AL_65F481DB9, Traes_5BL_1774918BA1, Traes_7DL_F652F42F0, Traes_7BL_E1732248F, Traes_5AS_C3633DDD6, Traes_6AL_22C47FA58, EPlTAEG00000009394, TRAES3BF112000020CFD_g, TRAES3BF026500160CFD_g, Traes_6DL_AB806B5E5, Traes_1DL_FF8DD1A1A,
Traes_6BS_32CB3FA67, Traes_4DS_B12D2AB68, Traes_1DS_554642588, Traes_1AS_98FDB65CC, Traes_6BL_27A11A6C1, Traes_5BL_FA9F5608C, Traes_4BL_71257BF9C, Traes_1BL_9B5FE2F9C, Traes_6AL_182D2F90F, Traes_1AL_4A566CB1C, Traes_5BL_DCE4C52BA, Traes_5DL_82E82F8F9, Traes_6AS_DDB21D69F, Traes_1BS_93B1F7653, Traes_2AL_726B85AD3, Traes_6DS_FB434BB3C, TRAES3BF042200060CFD_g, Traes_6AS_9AA76345D, Traes_2DL_199D6C75B1, TRAES3BF090800020CFD_g, TRAES3BF024300310CFD_g, Traes_5DL_C51700922, EPlTAEG00000003000, Traes_5BL_AA00F9B3E, TRAES3BF050800070CFD_g,
Traes_5BL_621EC49171, Traes_2AL_5C3538C77, Traes_3AS_E8BB7E115, Traes_4AS_86F1F1FDA, Traes_2DS_F24B59683, Traes_4AL_74BBB755F, Traes_1BS_0DF6B2DC7, Traes_6AL_6C04F90EB, Traes_4DS_AF4723B66, Traes_4BS_27A9A7D5B, TRAES3BF001500020CFD_g, TRAES3BF029700060CFD_g, Traes_6AL_50F1E1AF4, Traes_1DL_CE5DCD02D, Traes_1DL_8B7B9A303, Traes_5BL_E654B7341, Traes_6BL_AF23F4E4C, TRAES3BF261600010CFD_g, Traes_3AS_6EEB8D2B2, TRAES3BF003100090CFD_g, Traes_6DL_83AF38CAC, Traes_1DL_5CB0DA5DD, Traes_1DL_8D89E0813, Traes_4AL_A72283150, Traes_2AS_29EA43021,
Traes_2BS_E89B83A0B, TRAES3BF002300080CFD_g, TRAES3BF093200070CFD_g, Traes_6DL_69B5CEDE0, TRAES3BF080700070CFD_g, Traes_2DS_0214C5989, Traes_5BL_85A753B5D, Traes_2DL_9C91AE665, Traes_1AL_7A1829EE1, Traes_5BL_41A447CB6, Traes_5DL_2A6E62287, TRAES3BF065700010CFD_g, TRAES3BF018100050CFD_g, Traes_5BS_022CDBF84, Traes_4DS_5DF048775, Traes_2AS_6757FEF7C, Traes_7DL_6DAC225CF, TRAES3BF115400040CFD_g, Traes_2BS_584CC2068, Traes_4AL_E6A24D82F, Traes_5DL_F19368496, Traes_2AL_0EBF21412, Traes_2BL_445635C65, TRAES3BF074700030CFD_g, TRAES3BF090700030CFD_g,
Traes_2BS_5045C640C, EPlTAEG00000009477, Traes_2BL_495EAC296, Traes_4AS_5C12E744E, Traes_1DS_8143B0046, Traes_1AL_4838D477F, Traes_4BL_14B42DE50, Traes_3B_8B9B2BEA1, Traes_3DL_A775CF00E, Traes_1DL_BFC8EE998, Traes_2AS_AA84E72D4, Traes_5DS_16F2A41E2, Traes_3AL_84025DA44, Traes_7BS_1F3BC5040, Traes_5DL_42A308E5B, Traes_4AL_F482AAA88, Traes_2AL_09A85C194, Traes_1BL_D91E75329, TRAES3BF086800110CFD_g, Traes_4AL_1CE598C8F, Traes_7BS_17B99F895, EPlTAEG00000007407, Traes_3B_174B7D5D2, Traes_3DS_C0DC722C2, TRAES3BF081300130CFD_g,
Traes_1DL_5B01C66F9, TRAES3BF054800010CFD_g, Traes_4BL_C14D8FA9B1, Traes_2DL_E42656619, Traes_3B_B777F2656, Traes_2BL_04B11B637, Traes_5DS_2B00024EF, Traes_4AL_DC7AE79F3, Traes_1DL_CC1643F98, Traes_1BL_9584CE88D, Traes_6DL_961B6AFC5, TRAES3BF043600070CFD_g, TRAES3BF102900020CFD_g, TRAES3BF135600010CFD_g, Traes_5BL_44F250A22, Traes_4BL_BFDE4B046, Traes_4BL_D70458F54, Traes_4AS_62FAEFE83, Traes_7BS_5029D06BA, TRAES3BF036700020CFD_g, Traes_4AL_67A4C9616, Traes_7BS_23C12D407, Traes_1BS_2CB2C53C1, Traes_4AL_BF0D3FF35, Traes_2DL_DCE370754,
TRAES3BF088200010CFD_g, Traes_2AS_33FC65871, Traes_5DL_A12BC4EDE, Traes_2BL_22F5E46DC, Traes_4AL_993A675F6, Traes_7BS_33FEE17C4, Traes_6BS_AABC595C0, Traes_7AL_0CFE6B74B, Traes_2DS_2BA9E0D54, Traes_5BL_B8C3AE4A5, Traes_6DS_E495A59D3, Traes_5BL_59FFB7D87, Traes_4BS_C90B4605B, Traes_5BL_55BED3C69, Traes_2DL_06DC6B1D3, TRAES3BF115000160CFD_g, Traes_7DS_8073D5F81, Traes_7DL_F08C3716A, Traes_5BL_2F24A84B0, Traes_6AS_E2A8B7A3E, Traes_2AL_78EADDBBD, Traes_7AS_8C087A1F7, Traes_1AS_F9C024A5D, Traes_4AS_D35C2744B, Traes_5BL_EC006AD0C
